Organism: Solanum lycopersicum
Source: MapMan bin assignment (MapMan store resource 539)

Genes assigned to this bin (1):
- LOC101265342 (staphylococcal-like nuclease CAN2)

MapMan bin: Chromatin organisation > DNA homeostasis > DNA endonuclease (CAN)
Identifier: 12.6.1
Parent bin: Chromatin organisation > DNA homeostasis
